Menaquinone biosynthesis in Neoaquamicrobium microcysteis

Class: Quinol/quinone metabolism. Proteins placed by automatic annotation (unreviewed entries).

Sub-pathway: menaquinol from 1,4-dihydroxy-2-naphthoate
Step 2 of 2: demethylmenaquinone methyltransferase (EC 2.1.1.163); 2-methoxy-6-polyprenyl-1,4-benzoquinol methylase (EC 2.1.1.201). Genes: ubiE (FY036_23430, A0A5D4GN55)
  a 2-demethylmenaquinol + S-adenosyl-L-methionine = a menaquinol + S-adenosyl-L-homocysteine + H(+) [RHEA:42640]
  a 2-methoxy-6-(all-trans-polyprenyl)benzene-1,4-diol + S-adenosyl-L-methionine = a 5-methoxy-2-methyl-3-(all-trans-polyprenyl)benzene-1,4-diol + S-adenosyl-L-homocysteine + H(+) [RHEA:28286]

Not placed at a step:
Member: 1,4-dihydroxy-2-naphthoyl-CoA synthase (EC 4.1.3.36). Genes: menB (FY036_07265, A0A5D4GYW9)
  2-succinylbenzoyl-CoA + H(+) = 1,4-dihydroxy-2-naphthoyl-CoA + H2O [RHEA:26562]
